A KEGG organism pathway
Organism: Brevibacillus choshinensis (Prokaryotes > Bacteria > Bacilli > Brevibacillus)
Projected from a reference pathway through KEGG orthologs, so not all of it need apply to this organism.
Only part of this genome's gene assignments is listed here.

Genes
  icd (JNE38_07400): NADP-dependent isocitrate dehydrogenase [K00031; EC 1.1.1.42]
  JNE38_07870: hydroxymethylglutaryl-CoA lyase [K01640; EC 4.1.3.4]
  JNE38_19575: hydroxymethylglutaryl-CoA lyase [K01640; EC 4.1.3.4]
  JNE38_13475: CoA transferase [K01796; EC 5.1.99.4]
  JNE38_09190: long-chain fatty acid--CoA ligase [K01897; EC 6.2.1.3]
  JNE38_15770: long-chain-fatty-acid--CoA ligase [K01897; EC 6.2.1.3]
  JNE38_15495: catalase [K03781; EC 1.11.1.6]
  JNE38_04810: superoxide dismutase [K04564; EC 1.15.1.1]
  JNE38_04600: superoxide dismutase family protein [K04565; EC 1.15.1.1]

This pathway is Peroxisome - Brevibacillus choshinensis.
KEGG pathway bchs04146
Class: Cellular Processes > Transport and catabolism
